Ufl1
Organism: Rattus norvegicus (translated from human by orthology)
Evidence: text mining, prediction, high-throughput screens or automatic expansion of pathway diagrams; not curated as such by hand
Identifier: B2GV24
Protein name: E3 UFM1-protein ligase 1

Text-mined or predicted regulation:
Prkg1 acts on Ufl1 [NetworKIN; PMID 17570479]
Rps6ka1 acts on Ufl1 [NetworKIN; PMID 17570479]
Transcription factors without a cited paper, each regulates transcription of Ufl1: A0A8I5ZMQ8, E2f4, Ets1, Foxa1, Gata3, Hnf4a, Runx1, Spi1, Tfap2c [PAZAR, DoRothEA confidence D]; A6JCE7 [ReMap, DoRothEA confidence D]